Exchange/demand reaction in Salmonella bongori BCW 1556
Subsystem of AGORA2 Salmonella bongori BCW 1556, a genome-scale metabolic model of Salmonella bongori BCW 1556, version 2.01. It holds 165 reactions and 105 genes.

reaction | equation | compartment | EC | gene rule | PMID
DM_atp_c_: Demand for ATP, Cytosolic | ATP + H2O -> ADP + H+ + phosphate | cytosol | - | - | -
dreplication: DNA replication | -> DNA replication | cytosol | - | AJK17_RS02100 and AJK17_RS05370 and AJK17_RS02130 and (AJK17_RS13640 or AJK17_RS16440) and AJK17_RS07025 and unknown gene and AJK17_RS14505 and AJK17_RS01930 and unknown gene and AJK17_RS10675 and AJK17_RS05890 and unknown gene and AJK17_RS14510 and AJK17_RS19385 and unknown genes and AJK17_RS08835 and AJK17_RS14955 and AJK17_RS14115 and unknown gene and (AJK17_RS21135 or AJK17_RS20105) and AJK17_RS16230 and unknown gene | -
pbiosynthesis: Protein biosynthesis | -> Protein biosynthesis | cytosol | - | AJK17_RS18380 and AJK17_RS18495 and (AJK17_RS17960 or AJK17_RS04035) and (AJK17_RS13725 or AJK17_RS18395) and unknown gene and AJK17_RS18490 and AJK17_RS10020 and AJK17_RS17000 and AJK17_RS08470 and AJK17_RS10035 and AJK17_RS18370 and AJK17_RS14515 and AJK17_RS18390 and AJK17_RS02555 and AJK17_RS00590 and AJK17_RS14035 and AJK17_RS12645 and AJK17_RS21640 and AJK17_RS18405 and AJK17_RS11325 and AJK17_RS03545 and unknown genes and AJK17_RS18505 and AJK17_RS18335 and AJK17_RS18385 and AJK17_RS16605 and AJK17_RS18445 and AJK17_RS18460 and AJK17_RS18420 and AJK17_RS09680 and AJK17_RS18430 and AJK17_RS18465 and AJK17_RS21185 and AJK17_RS16010 and AJK17_RS01345 and AJK17_RS18480 and AJK17_RS14490 and AJK17_RS15160 and unknown gene and AJK17_RS18470 and AJK17_RS18540 and AJK17_RS20615 and AJK17_RS18410 and AJK17_RS14140 and (AJK17_RS13730 or AJK17_RS07030) and AJK17_RS21625 and AJK17_RS20860 and AJK17_RS18425 and AJK17_RS20385 and AJK17_RS18440 and AJK17_RS01935 and AJK17_RS18435 and AJK17_RS03855 and AJK17_RS20370 and (AJK17_RS19640 or AJK17_RS16015) and AJK17_RS11370 and AJK17_RS00585 and AJK17_RS18545 and AJK17_RS18415 and AJK17_RS03540 and AJK17_RS08480 and AJK17_RS00255 and AJK17_RS03530 and AJK17_RS18475 and AJK17_RS08485 and AJK17_RS18485 and AJK17_RS08825 and AJK17_RS08490 and AJK17_RS18500 and AJK17_RS00250 and AJK17_RS07355 and AJK17_RS18450 and AJK17_RS20375 and AJK17_RS18455 and AJK17_RS08495 and AJK17_RS20620 | -
rtranscription: RNA transcription | -> RNA transcription | cytosol | - | AJK17_RS01325 and AJK17_RS01925 and unknown genes and AJK17_RS01990 and AJK17_RS20365 and AJK17_RS14520 and AJK17_RS20360 and AJK17_RS12185 and AJK17_RS18375 and AJK17_RS05420 and AJK17_RS21630 and unknown gene | -
Boundary reactions, cytosol, leaves the system: 4-Hydroxy-benzyl alcohol; 5-deoxyribose; Hydroquinone.
Boundary reactions, cytosol, both ways: 4,5-dihydroxy-2,3-pentanedione; Produced biomass; Peptidoglycan polymer (n-1 subunits).
Boundary reactions, extracellular space, both ways: 1,5-Diaminopentane; meso-2,6-Diaminoheptanedioate; (3,4-dihydroxyphenyl)acetate; 3-Hydroxyphenylacetate; 4-Aminobutanoate; Acetate; Acetaldehyde; N-acetyl-D-glucosamine; Adenosine; Adenosylcobalamin; 2-Oxoglutarate; D-alanine; L-alanine; L-alanyl-L-aspartate; L-alanyl-L-glutamine; L-alanyl-L-glutamate; L-alanylglycine; L-alanyl-L-histidine; L-alanyl-L-leucine; L-alanyl-L-threonine; L-arabinose; Arbutin; L-arginine; L-aspartate; benzoate; Benzamide; calcium(2+); Cob(I)alamin; Cob(II)alamin; Cadmium; L-cysteinylglycine; Citrate; Chloride; Carbon dioxide; Co2+; L-Carnitine; cytosine; crotonobetaine; Cu2+; Cytidine; 2-deoxyadenosine; Deoxycytidine; laurate; Deoxyguanosine; Deoxyinosine; 2-deoxy-D-ribose; Deoxyuridine; Ethanol; Fe2+; Fe3+; Ferrichrome; Folate; Formate; D-Fructose; L-Fucose 1-phosphate; Fumarate; D-Glucose 6-phosphate; D-Galactose; D-Galactarate; galactitol; D-Galacturonate; D-Glucosamine; gamma-butyrobetaine; D-glucose; D-gluconate; D-glucarate(2-); D-glucuronate; L-glutamine; L-glutamate; Glycine; Glycyl-L-asparagine; Glycyl-L-aspartate; glycine betaine; Glycerol; Glycerol 3-phosphate; Gly-Cys; Glycyl-L-glutamine; Glycyl-L-glutamate; Glycylleucine; Glycyl-L-methionine; Glycylphenylalanine; Glycylproline; Glycyl-L-tyrosine; Guanosine; proton; Water; Hexadecanoate (n-C16:0); Hg2+; L-histidine; Hypoxanthine; L-Idonate; L-isoleucine; Inosine; potassium; D-lactate; L-lactate; L-leucine; L-lysine; L-malate; Maltose; Maltohexaose; maltotriose; D-Mannose; D-Mannose 6-phosphate; mannotriose (beta-1,4); Melibiose; D-Methionine; L-methionine; L-methionyl-L-alanine; L-methionine-R-sulfoxide; L-Methionine Sulfoxide; magnesium; Mn2+; D-Mannitol; Sodium; Ammonium; nickel; NMN; O2; octadecanoate (n-C18:0); Ornithine; Lead; L-phenylalanine; Protoheme; hydrogenphosphate; (R)-Pantothenate; Diphosphate; Phenylpropanoate; L-proline; Putrescine; D-ribose; L-Rhamnose; Salicin; D-glucitol; D-serine; L-serine; Siroheme; sulfate; Spermidine; Succinate; Sucrose; Thiamin; L-threonine; Thymidine; Trehalose; L-tryptophan; thiosulfate(2-); tetradecanoate (n-C14:0); L-tyrosine; uracil.
Boundary reactions, extracellular space, both ways: Uridine; L-valine; Xanthine; aldehydo-D-xylose; Zinc.

Genes: AJK17_RS02100, AJK17_RS05370, AJK17_RS02130, AJK17_RS13640, AJK17_RS16440, AJK17_RS07025, AJK17_RS14505, AJK17_RS01930, AJK17_RS10675, AJK17_RS05890, AJK17_RS14510, AJK17_RS19385, AJK17_RS08835, AJK17_RS14955, AJK17_RS14115, AJK17_RS21135, AJK17_RS20105, AJK17_RS16230, AJK17_RS18380, AJK17_RS18495, AJK17_RS17960, AJK17_RS04035, AJK17_RS13725, AJK17_RS18395, AJK17_RS18490, AJK17_RS10020, AJK17_RS17000, AJK17_RS08470, AJK17_RS10035, AJK17_RS18370, AJK17_RS14515, AJK17_RS18390, AJK17_RS02555, AJK17_RS00590, AJK17_RS14035, AJK17_RS12645, AJK17_RS21640, AJK17_RS18405, AJK17_RS11325, AJK17_RS03545, AJK17_RS18505, AJK17_RS18335, AJK17_RS18385, AJK17_RS16605, AJK17_RS18445, AJK17_RS18460, AJK17_RS18420, AJK17_RS09680, AJK17_RS18430, AJK17_RS18465, AJK17_RS21185, AJK17_RS16010, AJK17_RS01345, AJK17_RS18480, AJK17_RS14490, AJK17_RS15160, AJK17_RS18470, AJK17_RS18540, AJK17_RS20615, AJK17_RS18410, AJK17_RS14140, AJK17_RS13730, AJK17_RS07030, AJK17_RS21625, AJK17_RS20860, AJK17_RS18425, AJK17_RS20385, AJK17_RS18440, AJK17_RS01935, AJK17_RS18435, AJK17_RS03855, AJK17_RS20370, AJK17_RS19640, AJK17_RS16015, AJK17_RS11370, AJK17_RS00585, AJK17_RS18545, AJK17_RS18415, AJK17_RS03540, AJK17_RS08480, AJK17_RS00255, AJK17_RS03530, AJK17_RS18475, AJK17_RS08485, AJK17_RS18485, AJK17_RS08825, AJK17_RS08490, AJK17_RS18500, AJK17_RS00250, AJK17_RS07355, AJK17_RS18450, AJK17_RS20375, AJK17_RS18455, AJK17_RS08495, AJK17_RS20620, AJK17_RS01325, AJK17_RS01925, AJK17_RS01990, AJK17_RS20365, AJK17_RS14520, AJK17_RS20360, AJK17_RS12185, AJK17_RS18375, AJK17_RS05420, AJK17_RS21630